# Other glycan degradation - Primulina tabacum
KEGG pathway ptab00511
Organism: Primulina tabacum (Eukaryotes > Plants > Eudicots > African violet family)
Genes are placed on KEGG's reference pathway by orthology. The organism may not use every step.
Only part of this genome's gene assignments is listed here.
Class: Metabolism > Glycan biosynthesis and metabolism

Genes
  142529380: beta-galactosidase [K01190; EC 3.2.1.23]
  142551726: putative alpha-mannosidase At5g13980 [K01191; EC 3.2.1.24]
  142524221: alpha-L-fucosidase 1-like [K01206; EC 3.2.1.51]
  142553519: alpha-L-fucosidase 1-like [K01206; EC 3.2.1.51]
  142538718: mannosyl-glycoprotein endo-beta-N-acetylglucosaminidase [K01227; EC 3.2.1.96]
  142548426: N4-(beta-N-acetylglucosaminyl)-L-asparaginase [K01444; EC 3.5.1.26]
  142528757: beta-galactosidase 17 isoform X1 [K12309; EC 3.2.1.23]
  142518302: alpha-L-fucosidase 2 [K15923; EC 3.2.1.51]
  142532690: uncharacterized protein LOC142532690 [K17108; EC 3.2.1.45]
